# Vesicle trafficking > endocytic trafficking > ESCRT-mediated sorting > ESCRT-II complex > component VPS25

Organism: Citrus clementina
Source: MapMan bin assignment (PLAZA 5.0)

Genes assigned to this bin (1):
- LOC18042651 (vacuolar protein sorting-associated protein 25)

Identifier: 22.4.1.2.2
Parent bin: Vesicle trafficking > endocytic trafficking > ESCRT-mediated sorting > ESCRT-II complex
